Organism: Citrobacter koseri ATCC BAA-895. Proteins placed by automatic annotation (unreviewed entries).

Member: allose kinase (EC 2.7.1.55). Genes: alsK (CKO_03789, A8AN02)
  D-allose + ATP = D-allose 6-phosphate + ADP + H(+) [RHEA:14805]
Member. Genes: alsE (CKO_03788, A8AN01)
  D-allulose 6-phosphate = keto-D-fructose 6-phosphate [RHEA:28426]

Pathway: D-allose degradation (carbohydrate degradation) in Citrobacter koseri ATCC BAA-895.
